Citric acid cycle in Eubacterium eligens ATCC 27750
Subsystem of AGORA2 Eubacterium eligens ATCC 27750, a genome-scale metabolic model of Eubacterium eligens ATCC 27750, version 2.01. It holds 13 reactions and 9 genes.

1. Aconitase (ACONT), EC 4.2.1.3
   Citrate <=> Isocitrate  (cytosol)
   Genes: 515620.4.1291_2.peg or 515620.4.1292_2.peg or 515620.4.1293_2.peg
   Rhea 10339; KEGG R01324; MetaNetX MNXR95384

2. Isocitrate Dehydrogenase (NADP) (ICDHy), EC 1.1.1.42
   Isocitrate + NADP+ => 2-Oxoglutarate + CO2 + NADPH  (cytosol)
   Genes: 515620.4.1203_7.peg

3. Oxaloacetate synthase, reversible (OAASr), EC 2.3.3.1, 2.3.3.3, 4.1.3.7
   Citrate + CoA + H+ <=> Acetyl-CoA + H2O + Oxaloacetate  (cytosol)
   Genes: 515620.4.2482.peg or 515620.4.2551.peg or 515620.4.339.peg
   MetaNetX MNXR1298

4. Malate Dehydrogenase (MDH), EC 1.1.1.299, 1.1.1.37
   L-malate + NAD+ <=> H+ + NADH + Oxaloacetate  (cytosol)
   Rhea 21435; KEGG R00342; MetaNetX MNXR101439

5. ITP oxaloacetate carboxy lyase adding ITP phosphoenolpyruvate forming, irreversible (OAACLi)
   ITP(3-) + Oxaloacetate => CO2 + IDP(3-) + Phosphoenolpyruvate  (cytosol)
   Genes: g.1895.peg.378

6. phosphoenolpyruvate carboxykinase (PPCK), EC 4.1.1.49
   ATP + Oxaloacetate => ADP + CO2 + Phosphoenolpyruvate  (cytosol)
   Genes: 515620.4.1099_20.peg

7. succinate dehyrdogenase (SUCD4), EC 1.3.99.1
   FADH2 + Ubiquinone-8 <=> FAD + Ubiquinol-8  (cytosol)
   MetaNetX MNXR84240

8. fumarate reductase (FRD2), EC 1.3.99.1
   Fumarate + Menaquinol 8 => Menaquinone 8 + Succinate  (cytosol)
   MetaNetX MNXR26704

9. succinate dehydrogenase (SUCD1), EC 1.3.5.2
   FAD + Succinate <=> FADH2 + Fumarate  (cytosol)
   MetaNetX MNXR82874

10. fumarate reductase (FRD3), EC 1.3.99.1
   2-Demethylmenaquinol 8 + Fumarate => 2-Demethylmenaquinone 8 + Succinate  (cytosol)
   MetaNetX MNXR69006

11. succinate dehydrogenase (irreversible) (SUCDi), EC 1.3.5.2
   Ubiquinone-8 + Succinate => Fumarate + Ubiquinol-8  (cytosol)
   MetaNetX MNXR69008

12. fumarate reductase (FRD7), EC 1.3.99.1
   Fumarate + Ubiquinol-8 => Ubiquinone-8 + Succinate  (cytosol)

13. Fumarase (FUM), EC 4.2.1.2
   Fumarate + H2O <=> L-malate  (cytosol)
   Rhea 12463; KEGG R01082; MetaNetX MNXR99705

Genes: 515620.4.1291_2.peg, 515620.4.1292_2.peg, 515620.4.1293_2.peg, 515620.4.1203_7.peg, g.1895.peg.378, 515620.4.2482.peg, 515620.4.2551.peg, 515620.4.339.peg, 515620.4.1099_20.peg